# Glycerolipid metabolism - Corynebacterium jeikeium
KEGG pathway cjk00561
Organism: Corynebacterium jeikeium (Prokaryotes > Bacteria > Actinomycetota > Corynebacterium)
The steps and any description are KEGG's general ones. This genome's genes are matched to them by orthology.
Class: Metabolism > Lipid metabolism

## Acylglycerol degradation (module M00098, partly present)
(1) Triacylglycerol => 1,2-Diacyl-sn-glycerol. Triacylglycerol + H2O <=> 1,2-Diacyl-sn-glycerol + Fatty acid (R02250, EC 3.1.1.3). Catalysed by triacylglycerol lipase: jk0344.
(2) 1,2-Diacyl-sn-glycerol => 1-Acylglycerol. 1,2-Diacyl-sn-glycerol + H2O <=> 1-Acylglycerol + Fatty acid (R02687, EC 3.1.1.3). Catalysed by triacylglycerol lipase: jk0344.
(3) 1-Acylglycerol => Glycerol. Reaction R01351. No gene is listed for this step.

## Further reactions
  1-Acyl-sn-glycerol 3-phosphate => Phosphatidate. Phosphatidate + CoA <=> 1-Acyl-sn-glycerol 3-phosphate + Acyl-CoA (R02241, EC 2.3.1.51). Catalysed by 1-acyl-sn-glycerol-3-phosphate acyltransferase: plsC (jk0729), jk1947.
  1,2-Diacyl-sn-glycerol => Triacylglycerol. Triacylglycerol + CoA <=> 1,2-Diacyl-sn-glycerol + Acyl-CoA (R02251, EC 2.3.1.20). Catalysed by diacylglycerol O-acyltransferase / trehalose O-mycolyltransferase / mycolyltransferase Ag85: cmtB (jk0133).
  sn-Glycerol 3-phosphate => Glycerol. sn-Glycerol 3-phosphate + H2O <=> Glycerol + Orthophosphate (R00841, EC 3.1.3.21). Catalysed by glycerol-1-phosphatase: jk0862.
  Glycerol => sn-Glycerol 3-phosphate. ATP + Glycerol <=> ADP + sn-Glycerol 3-phosphate (R00847, EC 2.7.1.30). Catalysed by glycerol kinase: glpK (jk1671).
